Glycosylphosphatidylinositol (GPI)-anchor biosynthesis - Myotis davidii (David's myotis)
KEGG pathway myd00563
Organism: Myotis davidii (David's myotis) (Eukaryotes > Animals > Mammals > Chiroptera)
The steps and any description are KEGG's general ones. This genome's genes are matched to them by orthology.
Class: Metabolism > Glycan biosynthesis and metabolism

Cell surface proteins can be attached to the cell membrane via the glycolipid structure called glycosylphosphatidylinositol (GPI) anchor. Hundreds of GPI-anchored proteins have been identified in many eukaryotes ranging from protozoa and fungi to mammals. All protein-linked GPI anchors share a common core structure, characterized by the substructure Man (a1-4) GlcN (a1-6) myo-inositol-1P-lipid. Biosynthesis of GPI anchors proceeds in three stages: (i) preassembly of a GPI precursor in the ER membrane, (ii) attachment of the GPI to the C-terminus of a newly synthesized protein in the lumen of the ER, and (iii) lipid remodeling and/or carbohydrate side-chain modifications in the ER and the Golgi. Defects of GPI anchor biosynthesis gene result in a genetic disorder, paroxysmal nocturnal hemoglobinuria.

## GPI-anchor biosynthesis, core oligosaccharide (module M00065, complete in this genome)
1. 1-Phosphatidyl-D-myo-inositol => (GlcNAc)1 (Ino-P)1. UDP-N-acetyl-D-glucosamine + 1-Phosphatidyl-D-myo-inositol <=> UDP + G00143 (R05916, EC 2.4.1.198). Catalysed by phosphatidylinositol N-acetylglucosaminyltransferase subunit A: PIGA (102764791); phosphatidylinositol N-acetylglucosaminyltransferase subunit H: PIGH (102766514); phosphatidylinositol N-acetylglucosaminyltransferase subunit C: PIGC (102757910); phosphatidylinositol N-acetylglucosaminyltransferase subunit Q: PIGQ (102763025); phosphatidylinositol N-acetylglucosaminyltransferase subunit P: PIGP (102771766); dolichol phosphate-mannose biosynthesis regulatory protein: DPM2 (102753989); phosphatidylinositol N-acetylglucosaminyltransferase subunit Y: PIGY (102766942).
2. (GlcNAc)1 (Ino-P)1 => (GlcN)1 (Ino-P)1. G00143 + H2O <=> G00144 + Acetate (R05917, EC 3.5.1.89). Catalysed by N-acetylglucosaminylphosphatidylinositol deacetylase: PIGL (102766905).
3. (GlcN)1 (Ino-P)1 => (GlcN)1 (Ino(acyl)-P)1. G00144 + Palmitoyl-CoA <=> G00145 + CoA (R05918, EC 2.3.-.-). Catalysed by glucosaminylphosphatidylinositol acyltransferase: PIGW (102764985).
4. (GlcN)1 (Ino(acyl)-P)1 => (GlcN)1 (Ino(acyl)-P)1 (Man)1. Dolichyl phosphate D-mannose + G00145 <=> Dolichyl phosphate + G00146 (R05919, EC 2.4.1.-). Catalysed by GPI mannosyltransferase 1 subunit M: PIGM (102760956); GPI mannosyltransferase 1 subunit X: PIGX (102761632).
5. (GlcN)1 (Ino(acyl)-P)1 (Man)1 <=> (GlcN)1 (Ino(acyl)-P)1 (Man)2. G00146 + Dolichyl phosphate D-mannose <=> G13128 + Dolichyl phosphate (R12350, EC 2.4.1.-). Catalysed by GPI mannosyltransferase 2: PIGV (102756453).
6. (GlcN)1 (Ino(acyl)-P)1 (Man)2 <=> (GlcN)1 (Ino(acyl)-P)1 (Man)2 (EtN)1 (P)1. G13128 + Phosphatidylethanolamine <=> G00148 + 1,2-Diacyl-sn-glycerol (R12351, EC 2.7.-.-). Catalysed by GPI ethanolamine phosphate transferase 1: PIGN (102761365).
7. (GlcN)1 (Ino(acyl)-P)1 (Man)2 (EtN)1 (P)1 => (GlcN)1 (Ino(acyl)-P)1 (Man)3 (EtN)1 (P)1. Dolichyl phosphate D-mannose + G00148 <=> Dolichyl phosphate + G00149 (R05922, EC 2.4.1.-). Catalysed by GPI mannosyltransferase 3: PIGB (102769997).
8. (GlcN)1 (Ino(acyl)-P)1 (Man)3 (EtN)1 (P)1 => (GlcN)1 (Ino(acyl)-P)1 (Man)3 (EtN)2 (P)2. Phosphatidylethanolamine + G00149 <=> 1,2-Diacyl-sn-glycerol + G13044 (R08107, EC 2.7.-.-). Catalysed by GPI ethanolamine phosphate transferase 2/3 subunit F: PIGF (102758533); GPI ethanolamine phosphate transferase 3 subunit O: PIGO (102769586).
9. (GlcN)1 (Ino(acyl)-P)1 (Man)3 (EtN)2 (P)2 => (GlcN)1 (Ino(acyl)-P)1 (Man)3 (EtN)3 (P)3. Phosphatidylethanolamine + G13044 <=> 1,2-Diacyl-sn-glycerol + G13152 (R12702, EC 2.7.-.-). Catalysed by GPI ethanolamine phosphate transferase 2/3 subunit F: PIGF; ethanolamine phosphate transferase 2 subunit G: PIGG (102774133).

## GPI-anchor remodeling (module M00983, complete in this genome)
1. C22970 => C22971. C22970 + H2O <=> C22971 + Hexadecanoic acid (R13398, EC 3.-.-.-). Catalysed by GPI inositol-deacylase: PGAP1 (102770107).
2. C22971 => C22963. C22971 + H2O <=> C22963 + Ethanolamine phosphate (R13399, EC 3.1.-.-). Catalysed by ethanolamine phosphate phosphodiesterase: MPPE1 (102759192).
3. C22963 => C22964. C22963 + H2O <=> C22964 + Unsaturated fatty acid (R13394, EC 3.1.1.-). Catalysed by post-GPI attachment to proteins factor 3: PGAP3 (102759252).
4. C22964 => C22965. C22964 + Stearoyl-CoA <=> C22965 + CoA (R13396, EC 2.3.1.-). Catalysed by post-GPI attachment to proteins factor 2: PGAP2 (102754144).

## Further reactions
* (GlcN)1 (Ino-P)1 => 6-(alpha-D-glucosaminyl)-1D-myo-inositol. G00144 + H2O <=> 6-(alpha-D-glucosaminyl)-1D-myo-inositol + Phosphatidate (R06623, EC 3.1.4.50). Catalysed by glycosylphosphatidylinositol phospholipase D: GPLD1 (102753404).
* Dolichyl phosphate D-mannose + (GlcN)1 (Ino(acyl)-P)1 (Man)3 (EtN)1 (P)1 => (GlcN)1 (Ino(acyl)-P)1 (Man)4 (EtN)1 (P)1. Dolichyl phosphate D-mannose + G00149 <=> Dolichyl phosphate + G00140 (R07129, EC 2.4.1.-). Catalysed by GPI mannosyltransferase 4: PIGZ (102775281).
* (GlcN)1 (Ino(acyl)-P)1 (Man)4 (EtN)1 (P)1 + Phosphatidylethanolamine => (GlcN)1 (Ino(acyl)-P)1 (Man)4 (EtN)2 (P)2. Phosphatidylethanolamine + G00140 <=> 1,2-Diacyl-sn-glycerol + G00141 (R05923, EC 2.7.-.-). Catalysed by GPI ethanolamine phosphate transferase 2/3 subunit F: PIGF; GPI ethanolamine phosphate transferase 3 subunit O: PIGO.
* (GlcN)1 (Ino(acyl)-P)1 (Man)4 (EtN)2 (P)2 + Phosphatidylethanolamine => (GlcN)1 (Ino(acyl)-P)1 (Man)4 (EtN)3 (P)3. Phosphatidylethanolamine + G00141 <=> 1,2-Diacyl-sn-glycerol + G00151 (R05924, EC 2.7.-.-). Catalysed by GPI ethanolamine phosphate transferase 2/3 subunit F: PIGF; ethanolamine phosphate transferase 2 subunit G: PIGG.
* C22972 => Hexadecanoic acid + C22966. C22972 + H2O <=> C22966 + Hexadecanoic acid (R12687, EC 3.-.-.-). Catalysed by GPI inositol-deacylase: PGAP1.
* C22966 => C22967. C22966 + H2O <=> C22967 + Unsaturated fatty acid (R13395, EC 3.1.1.-). Catalysed by post-GPI attachment to proteins factor 3: PGAP3.
* (GlcN)1 (Man)3 (EtN)2 (P)2 (protein)1 (Ino-P)1 => (GalNAc)1 (GlcN)1 (Man)3 (EtN)2 (P)2 (protein)1 (Ino-P)1. UDP-N-acetyl-D-galactosamine + G13046 <=> UDP + G13350 (R13390). Catalysed by post-GPI attachment to proteins factor 4: PGAP4 (102761288).
* (GalNAc)1 (GlcN)1 (Man)3 (EtN)2 (P)2 (protein)1 (Ino-P)1 => (Gal)1 (GalNAc)1 (GlcN)1 (Man)3 (EtN)2 (P)2 (protein)1 (Ino-P)1. UDP-D-galactose + G13350 <=> UDP + G13351 (R13391, EC 2.4.1.62). Catalysed by ganglioside galactosyltransferase: B3GALT4 (102766372).

## Other genes on the map
* PIGK (102751664): phosphatidylinositol glycan anchor biosynthesis class K [K05290]
* GPAA1 (102761167): glycosylphosphatidylinositol anchor attachment 1 [K05289]
* PIGS (102764461): phosphatidylinositol glycan anchor biosynthesis class S [K05291]
* PIGU (102766258): phosphatidylinositol glycan anchor biosynthesis class U [K05293]
* PIGT (102769733): phosphatidylinositol glycan anchor biosynthesis class T [K05292]

## Compounds on the reference map, across all species
Palmitoyl-CoA; Hexadecanoic acid; Ethanolamine phosphate; Phosphatidylethanolamine; Stearoyl-CoA; 1-Phosphatidyl-D-myo-inositol; Cerotoyl-CoA; C22963; C22964; C22965; C22966; C22967; C22968; C22970; C22971; C22972; (GlcN)1 (Ino(acyl)-P)1 (Man)4 (EtN)1 (P)1; (GlcN)1 (Ino(acyl)-P)1 (Man)4 (EtN)2 (P)2; (GlcN)1 (Ino(acyl)-P)1 (Man)4 (EtN)3 (P)3 (protein)1; (GlcNAc)1 (Ino-P)1; (GlcN)1 (Ino-P)1; (GlcN)1 (Ino(acyl)-P)1; (GlcN)1 (Ino(acyl)-P)1 (Man)1; (GlcN)1 (Ino(acyl)-P)1 (Man)2 (EtN)1 (P)1; (GlcN)1 (Ino(acyl)-P)1 (Man)3 (EtN)1 (P)1; (GlcN)1 (Ino(acyl)-P)1 (Man)4 (EtN)3 (P)3; UDP-N-acetyl-D-glucosamine; Dolichyl phosphate D-mannose; 6-(alpha-D-glucosaminyl)-1D-myo-inositol; (GlcN)1 (Ino(acyl)-P)1 (Man)3 (EtN)2 (P)2; (GlcN)1 (Man)3 (EtN)2 (P)2 (protein)1 (Ino-P)1; (GlcN)1 (Ino(acyl)-P)1 (Man)2; (GlcN)1 (Ino(acyl)-P)1 (Man)3 (EtN)3 (P)3 (protein)1; (GlcN)1 (Man)3 (EtN)3 (P)3 (protein)1 (Ino-P)1; (GlcN)1 (Ino(acyl)-P)1 (Man)3 (EtN)3 (P)3; (GalNAc)1 (GlcN)1 (Man)3 (EtN)2 (P)2 (protein)1 (Ino-P)1; (Gal)1 (GalNAc)1 (GlcN)1 (Man)3 (EtN)2 (P)2 (protein)1 (Ino-P)1; (Gal)1 (GalNAc)1 (GlcN)1 (Man)3 (Neu5Ac)1 (EtN)2 (P)2 (protein)1 (Ino-P)1; (GlcN)1 (Man)4 (EtN)3 (P)3 (protein)1 (Ino-P)1; (GlcN)1 (Man)4 (EtN)3 (P)3 (protein)1 (Cer)1 (Ino-P)1; (GlcN)1 (Man)4 (EtN)2 (P)2 (protein)1 (Cer)1 (Ino-P)1; (GlcN)1 (Man)4 (EtN)1 (P)1 (protein)1 (Cer)1 (Ino-P)1; (GlcN)1 (Man)5 (EtN)1 (P)1 (protein)1 (Cer)1 (Ino-P)1; (GlcN)1 (Man)4 (EtN)2 (P)2 (protein)1 (Ino-P)1; (GlcN)1 (Man)4 (EtN)1 (P)1 (protein)1 (Ino-P)1

## Modules complete in this genome
* GPI-anchor biosynthesis, core oligosaccharide (M00065)
* GPI-anchor remodeling (M00983)

## Related pathways
* N-Glycan biosynthesis; Glycerophospholipid metabolism
